Histidine biosynthesis in Alkalihalobacillus sp. LMS39

Genome GCF_022812285.1 (Bacilli); 11 of 11 orthologous groups present.

- PrsA, Phosphoribosylpyrophosphate synthetase (COG0462; EC 2.7.6.1): MM271_RS00290 (WP_243530401.1, 316 aa)
  D-ribose 5-phosphate + ATP = 5-phospho-alpha-D-ribose 1-diphosphate + AMP + H(+)
- HisG, ATP phosphoribosyltransferase (COG0040; EC 2.4.2.17): MM271_RS21665 (WP_243529611.1, 212 aa)
  1-(5-phospho-beta-D-ribosyl)-ATP + diphosphate = 5-phospho-alpha-D-ribose 1-diphosphate + ATP
- HisI2, Phosphoribosyl-ATP pyrophosphohydrolase (COG0140; EC 3.6.1.31): MM271_RS21635 (WP_243529601.1, 207 aa)
  1-(5-phospho-beta-D-ribosyl)-ATP + H2O = 1-(5-phospho-beta-D-ribosyl)-5'-AMP + diphosphate + H(+)
- HisI1, Phosphoribosyl-AMP cyclohydrolase (COG0139; EC 3.5.4.19): MM271_RS21635 (WP_243529601.1, 207 aa)
  1-(5-phospho-beta-D-ribosyl)-5'-AMP + H2O = 1-(5-phospho-beta-D-ribosyl)-5-[(5-phospho-beta-D-ribosylamino)methylideneamino]imidazole-4-carboxamide
- HisA, Phosphoribosylformimino-5-aminoimidazole carboxamide ribonucleotide (ProFAR) isomerase (COG0106; EC 5.3.1.16): MM271_RS21645 (WP_243529605.1, 247 aa)
  1-(5-phospho-beta-D-ribosyl)-5-[(5-phospho-beta-D-ribosylamino)methylideneamino]imidazole-4-carboxamide = 5-[(5-phospho-1-deoxy-D-ribulos-1-ylimino)methylamino]-1-(5-phospho-beta-D-ribosyl)imidazole-4-carboxamide
- HisF, Imidazole glycerol-phosphate, synthase subunit (COG0107; EC 4.3.2.10): MM271_RS21640 (WP_243529603.1, 252 aa)
  5-[(5-phospho-1-deoxy-D-ribulos-1-ylimino)methylamino]-1-(5-phospho-beta-D-ribosyl)imidazole-4-carboxamide + L-glutamine = D-erythro-1-(imidazol-4-yl)glycerol 3-phosphate + 5-amino-1-(5-phospho-beta-D-ribosyl)imidazole-4-carboxamide + L-glutamate + H(+)
- HisH, Imidazole glycerol-phosphate synthase, glutamine amidotransferase subunit (COG0118; EC 4.3.2.10): MM271_RS21650 (WP_243529607.1, 222 aa)
  5-[(5-phospho-1-deoxy-D-ribulos-1-ylimino)methylamino]-1-(5-phospho-beta-D-ribosyl)imidazole-4-carboxamide + L-glutamine = D-erythro-1-(imidazol-4-yl)glycerol 3-phosphate + 5-amino-1-(5-phospho-beta-D-ribosyl)imidazole-4-carboxamide + L-glutamate + H(+)
- HisB2, Imidazole glycerol-phosphate dehydratase (COG0131; EC 4.2.1.19): MM271_RS21655 (WP_243534638.1, 196 aa)
  D-erythro-1-(imidazol-4-yl)glycerol 3-phosphate = 3-(imidazol-4-yl)-2-oxopropyl phosphate + H2O
- HisB1/GmhB, Histidinol phosphatase, HAD superfamily (COG0241; EC 3.1.3.15): MM271_RS15230 (WP_243527982.1, 189 aa)
  L-histidinol phosphate + H2O = L-histidinol + phosphate
- HIS2, Histidinol phosphatase, PHP family (COG1387; EC 3.1.3.15): MM271_RS19665 (WP_243529194.1, 572 aa), MM271_RS20055 (WP_243529272.1, 269 aa)
  L-histidinol phosphate + H2O = L-histidinol + phosphate
- HisD, Histidinol dehydrogenase (COG0141; EC 1.1.1.23): MM271_RS21660 (WP_243529609.1, 423 aa)
  L-histidinol + 2 NAD(+) + H2O = L-histidine + 2 NADH + 3 H(+)
